Pathway: beta-Lactam resistance - Blastochloris viridis
KEGG pathway bvr01501
Organism: Blastochloris viridis (Prokaryotes > Bacteria > Alphaproteobacteria > Blastochloris)
The steps and any description are KEGG's general ones. This genome's genes are matched to them by orthology.
Class: Human Diseases > Drug resistance: antimicrobial

The beta-lactam antibiotics are the most widely used group of antibiotics, which exert their effect by interfering with the structural crosslinking of peptidoglycans in bacterial cell walls. Over the past decades, a rapid increase in the number of beta-lactam-resistant clinical isolates is observed. Bacterial resistance to beta-lactam antibiotics can be achieved by any of the following strategies: producing inactivating enzymes called beta-lactamases, altering the beta-lactam targets of penicillin-binding proteins (PBPs), reducing transport of beta-lactams into the periplasmic space via changes in porins, and using the mechanisms for exclusion of beta-lactams by way of efflux pumps. Resistance may result from intrinsic properties of organisms, through gene mutations, and through plasmid- and transposon-specified genes.

Interactions and regulation (reference wiring, genes placed by orthology):
- Key: -> activation, -| inhibition, => induced expression, =| repressed expression, --- binding, -+- dissociation, ..> indirect effect, -/- lost interaction, ... state change.
- BVIR_2816 [nalD]/BVIR_2820 [nalD] =| BVIR_1669 [acrA] group (BVIR_1669 [acrA], BVIR_2223 [acrA], BVIR_2744 [acrA], BVIR_967 [acrA]); BVIR_1668 [acrB] group (BVIR_1668 [acrB], BVIR_2224 [acrB], BVIR_2743 [acrB], BVIR_966 [acrB])
- BVIR_499 [penP] -| beta-Lactam antibiotics
- beta-Lactam antibiotics -| BVIR_1111 [mrcA]/BVIR_2383 [mrcA]/BVIR_534 [mrcA]; BVIR_399 [ftsI]; the complex of BVIR_1668 [acrB] group + BVIR_1669 [acrA] group + BVIR_1539 [tolC]
- beta-Lactam antibiotics -> BVIR_2974 [ampG] (indirect effect)
- BVIR_2974 [ampG] -> BVIR_1549 [nagZ] (indirect effect)

Genes:
- BVIR_2974: muropeptide transporter [K08218]
- BVIR_1549: Beta-hexosaminidase [K01207; EC 3.2.1.52]
- BVIR_499: Beta-lactamase OXY-1 precursor [K17836; EC 3.5.2.6]
- BVIR_2816: HTH-type transcriptional regulator TtgR [K18135]
- BVIR_2820: HTH-type transcriptional regulator TtgR [K18135]
- BVIR_1669: Multidrug resistance protein MdtA [K03585]
- BVIR_2223: Multidrug resistance protein MexA precursor [K03585]
- BVIR_2744: Multidrug resistance protein MdtA precursor [K03585]
- BVIR_967: Efflux pump periplasmic linker BepF [K03585]
- BVIR_1668: Cobalt-zinc-cadmium resistance protein CzcA [K18138]
- BVIR_2224: Multidrug efflux pump subunit AcrB [K18138]
- BVIR_2743: Efflux pump membrane transporter BepE [K18138]
- BVIR_966: Efflux pump membrane transporter BepG [K18138]
- BVIR_1539: Outer membrane efflux protein BepC precursor [K12340]
- BVIR_1111: Penicillin-binding protein 1A [K05366; EC 2.4.99.28, 3.4.16.4]
- BVIR_2383: Penicillin-binding protein 1F [K05366; EC 2.4.99.28, 3.4.16.4]
- BVIR_534: Penicillin-binding protein 2D [K05366; EC 2.4.99.28, 3.4.16.4]
- BVIR_399: Peptidoglycan synthase FtsI [K03587; EC 3.4.16.4]
